Pathway: Glycerophospholipid metabolism - Microbacterium limosum
KEGG pathway mliy00564
Organism: Microbacterium limosum (Prokaryotes > Bacteria > Actinomycetota > Microbacterium)
Derived from the reference map by orthology, which does not show that the pathway is active here.
Class: Metabolism > Lipid metabolism

Reactions
- Phosphatidylcholine => Choline phosphate + 1,2-Diacyl-sn-glycerol. Phosphatidylcholine + H2O <=> 1,2-Diacyl-sn-glycerol + Choline phosphate (R01312, EC 3.1.4.3). Catalysed by phospholipase C: RYJ27_06840.
- sn-Glycerol 3-phosphate <=> Glycerone phosphate. sn-Glycerol 3-phosphate + NAD+ <=> Glycerone phosphate + NADH + H+ (R00842, EC 1.1.1.94). Catalysed by glycerol-3-phosphate dehydrogenase (NAD(P)+): RYJ27_04725.
- 1-Acyl-sn-glycerol 3-phosphate => Phosphatidate. Phosphatidate + CoA <=> 1-Acyl-sn-glycerol 3-phosphate + Acyl-CoA (R02241, EC 2.3.1.51). Catalysed by 1-acyl-sn-glycerol-3-phosphate acyltransferase: RYJ27_04385, RYJ27_08135.
- sn-Glycerol 3-phosphate <=> Glycerone phosphate. sn-Glycerol 3-phosphate + NADP+ <=> Glycerone phosphate + NADPH + H+ (R00844, EC 1.1.1.94). Catalysed by glycerol-3-phosphate dehydrogenase (NAD(P)+): RYJ27_04725.
- sn-Glycerol 3-phosphate <=> Glycerone phosphate. sn-Glycerol 3-phosphate + FAD <=> Glycerone phosphate + FADH2 (R00848, EC 1.1.5.3). Catalysed by glycerol-3-phosphate dehydrogenase: RYJ27_10470, RYJ27_12400.
- sn-Glycerol 3-phosphate => CDP-glycerol. CTP + sn-Glycerol 3-phosphate <=> Diphosphate + CDP-glycerol (R00856, EC 2.7.7.39). Catalysed by glycerol-3-phosphate cytidylyltransferase: RYJ27_00810.
- Phosphatidylethanolamine => Ethanolamine phosphate + 1,2-Diacyl-sn-glycerol. Phosphatidylethanolamine + H2O <=> 1,2-Diacyl-sn-glycerol + Ethanolamine phosphate (R02052, EC 3.1.4.3). Catalysed by phospholipase C: RYJ27_06840.
- Phosphatidylglycerol => 1,2-Diacyl-sn-glycerol + 1,2-Diacyl-sn-glycerol. Phosphatidylglycerol + H2O <=> 1,2-Diacyl-sn-glycerol + sn-Glycerol 3-phosphate (R02027, EC 3.1.4.3). Catalysed by phospholipase C: RYJ27_06840.
